Staphylococcus sp. 11-B-312

Carbohydrate-active enzymes of this genome, by CAZy family (locus or protein name [GenBank protein]).
Taxonomy ID: 2799680
Lineage: cellular organisms; Bacteria; Bacillati; Bacillota; Bacilli; Caryophanales; Staphylococcaceae; Staphylococcus; unclassified Staphylococcus
Glycoside Hydrolases (GH) in 19 proteins; GlycosylTransferases (GT) in 21 proteins; Carbohydrate Esterases (CE) in 2 proteins; Carbohydrate-Binding Modules (CBM) in 6 proteins

GH2
  JG554_02325 (UidA) [QQV53395.1]
  JG554_00885 [QQV53124.1]
GH3
  JG554_02330 [QQV53396.1]
GH13
  JG554_06685 [QQV51785.1]
  JG554_12105 (TreC) [QQV52784.1]
GH25
  JG554_12710 [QQV52894.1]
GH32
  JG554_04440 [QQV53790.1]
GH33
  JG554_00755 (fragment) [QQV53099.1]
GH73
  JG554_05340 [QQV53927.1]
  JG554_00645 [QQV53078.1]
  JG554_03190 [QQV53560.1]
  JG554_08875 [QQV52200.1]
GHnc
  JG554_04180 [QQV53744.1]
  JG554_00945 [QQV53136.1]
  JG554_00930 [QQV53133.1]
  JG554_02640 [QQV53455.1]
  JG554_01820 [QQV53301.1]
  JG554_00940 [QQV53135.1]
GT1
  JG554_00090 [QQV52990.1]
GT2
  JG554_11315 [QQV52658.1]
  JG554_01355 [QQV53212.1]
  JG554_10640 [QQV52528.1]
  JG554_11325 [QQV52660.1]
  JG554_00330 [QQV53026.1]
  JG554_10975 [QQV52591.1]
  JG554_00670 [QQV53083.1]
GT4
  JG554_06885 (BshA) [QQV51824.1]
  JG554_02860 [QQV53497.1]
  JG554_11545 [QQV52703.1]
  JG554_00835 [QQV53114.1]
GT26
  JG554_10995 [QQV52594.1]
GT28
  JG554_07060 [QQV51857.1]
  JG554_09350 [QQV52285.1]
GT51
  JG554_05565 [QQV53970.1]
  JG554_06925 [QQV51832.1]
  JG554_04815 (SgtB) [QQV53862.1]
GT119
  JG554_04235 [QQV53754.1]
  JG554_12810 [QQV52913.1]
  JG554_08530 [QQV52138.1]
CE9
  JG554_10655 (NagA) [QQV52531.1]
CEnc
  JG554_11535 [QQV52701.1]
CBM40+GH33
  JG554_00750 (fragment) [QQV53098.1]
CBM50
  JG554_06785 [QQV51804.1]
CBM50+CBM50
  JG554_10380 [QQV52478.1]
  JG554_10870 [QQV52570.1]
CBM50+CBM50+CBM50
  JG554_12165 [QQV52795.1]
  JG554_12575 [QQV52870.1]